(S)-3-hydroxy-3-methylglutaryl-CoA degradation in Aphanomyces invadans

Class: Metabolic intermediate metabolism. Proteins placed by automatic annotation (unreviewed entries).

Sub-pathway: acetoacetate from (S)-3-hydroxy-3-methylglutaryl-CoA
Step 1 of 1: hydroxymethylglutaryl-CoA lyase (EC 4.1.3.4). Genes: DYB32_004558 (A0A3R6WMA5)
  (3S)-3-hydroxy-3-methylglutaryl-CoA = acetoacetate + acetyl-CoA [RHEA:24404]
